Organism: Cucumis sativus
Source: MapMan bin assignment (MapMan store resource 536)

Genes assigned to this bin (1):
- csav3_5g001560

MapMan bin: Carbohydrate metabolism > starch metabolism > biosynthesis > starch synthase activities > granule-bound starch (amylose) synthase
Identifier: 3.2.2.4.6
Parent bin: Carbohydrate metabolism > starch metabolism > biosynthesis > starch synthase activities
